A KEGG organism pathway
Organism: Crateriforma spongiae (Prokaryotes > Bacteria > Planctomycetota > Crateriforma)
Projected from a reference pathway through KEGG orthologs, so not all of it need apply to this organism.
Only part of this genome's gene assignments is listed here.

## Reactions
- (2S,4S)-4-Hydroxy-2,3,4,5-tetrahydrodipicolinate => 2,3,4,5-Tetrahydrodipicolinate. 2,3,4,5-Tetrahydrodipicolinate + NAD+ + H2O <=> (2S,4S)-4-Hydroxy-2,3,4,5-tetrahydrodipicolinate + NADH + H+ (R04198, EC 1.17.1.8). Catalysed by 4-hydroxy-tetrahydrodipicolinate reductase: dapB (ACLV6H_11135).
- (2S,4S)-4-Hydroxy-2,3,4,5-tetrahydrodipicolinate => 2,3,4,5-Tetrahydrodipicolinate. 2,3,4,5-Tetrahydrodipicolinate + NADP+ + H2O <=> (2S,4S)-4-Hydroxy-2,3,4,5-tetrahydrodipicolinate + NADPH + H+ (R04199, EC 1.17.1.8). Catalysed by 4-hydroxy-tetrahydrodipicolinate reductase: dapB.
- LL-2,6-Diaminoheptanedioate <=> meso-2,6-Diaminoheptanedioate (R02735, EC 5.1.1.7). Catalysed by diaminopimelate epimerase: dapF (ACLV6H_16975).
- N-Succinyl-2-L-amino-6-oxoheptanedioate <=> N-Succinyl-LL-2,6-diaminoheptanedioate. N-Succinyl-LL-2,6-diaminoheptanedioate + 2-Oxoglutarate <=> N-Succinyl-2-L-amino-6-oxoheptanedioate + L-Glutamate (R04475, EC 2.6.1.17). Catalysed by acetylornithine/N-succinyldiaminopimelate aminotransferase: ACLV6H_24755.

The pathway described above: Lysine biosynthesis - Crateriforma spongiae
KEGG pathway cspn00300
Class: Metabolism > Amino acid metabolism

## Modules complete in this genome
- Lysine biosynthesis, DAP aminotransferase pathway, aspartate => lysine (M00527)
